Organism: Secale cereale
Source: MapMan bin assignment (PLAZA 5.0)

Genes assigned to this bin (11):
GWHGASIY012760 GWHGASIY012928 GWHGASIY012931 GWHGASIY028238 GWHGASIY028321 GWHGASIY038490 GWHGASIY038491 GWHGASIY038492 GWHGASIY038497 GWHGASIY038498 GWHGASIY038499

MapMan bin: Protein homeostasis > protein quality control > smallHsp holdase chaperone activities > class-C-I protein
Identifier: 19.1.8.1
Parent bin: Protein homeostasis > protein quality control > smallHsp holdase chaperone activities
